Alanine, aspartate and glutamate metabolism - Paenibacillus albicereus
KEGG pathway palr00250
Organism: Paenibacillus albicereus (Prokaryotes > Bacteria > Bacilli > Paenibacillus)
Derived from the reference map by orthology, which does not show that the pathway is active here.
Class: Metabolism > Amino acid metabolism

Reactions
  L-Glutamate <=> Ammonia + 2-Oxoglutarate. L-Glutamate + NADP+ + H2O <=> 2-Oxoglutarate + Ammonia + NADPH + H+ (R00248, EC 1.4.1.13). Catalysed by glutamate synthase (NADPH) large chain: gltB (HGI30_05780); glutamate synthase (NADPH) small chain: HGI30_11115.
  L-Glutamine + 2-Oxoglutarate => L-Glutamate. 2 L-Glutamate + NADP+ <=> L-Glutamine + 2-Oxoglutarate + NADPH + H+ (R00114, EC 1.4.1.13). Catalysed by glutamate synthase (NADPH) large chain: gltB; glutamate synthase (NADPH) small chain: HGI30_11115.
  L-Glutamate => L-Glutamine. ATP + L-Glutamate + Ammonia <=> ADP + Orthophosphate + L-Glutamine (R00253, EC 6.3.1.2). Catalysed by glutamine synthetase: glnA (HGI30_10895), glnA (HGI30_17530).
  L-Glutamine => Ammonia + L-Glutamate. L-Glutamine + H2O <=> L-Glutamate + Ammonia (R00256, EC 3.5.1.2, 6.3.5.5). Catalysed by glutaminase: glsA (HGI30_11585); carbamoyl-phosphate synthase large subunit: carB (HGI30_13465); carbamoyl-phosphate synthase small subunit: carA (HGI30_13470); phosphoribosylformylglycinamidine synthase subunit PurQ / glutaminase: purQ (HGI30_19880).
  L-Glutamine => Carbamoyl phosphate. 2 ATP + L-Glutamine + HCO3- + H2O <=> 2 ADP + Orthophosphate + L-Glutamate + Carbamoyl phosphate (R00575, EC 6.3.5.5). Catalysed by carbamoyl-phosphate synthase large subunit: carB; carbamoyl-phosphate synthase small subunit: carA.
  2-Oxoglutaramate => 2-Oxoglutarate. 2-Oxoglutaramate + H2O <=> 2-Oxoglutarate + Ammonia (R00269, EC 3.5.1.3). Catalysed by omega-amidase: HGI30_10490.
  L-Glutamine => D-Glucosamine 6-phosphate. L-Glutamine + D-Fructose 6-phosphate <=> L-Glutamate + D-Glucosamine 6-phosphate (R00768, EC 2.6.1.16). Catalysed by glutamine---fructose-6-phosphate transaminase (isomerizing): glmS (HGI30_03385).
  L-Glutamine => 5-Phosphoribosylamine. 5-Phosphoribosylamine + Diphosphate + L-Glutamate <=> L-Glutamine + 5-Phospho-alpha-D-ribose 1-diphosphate + H2O (R01072, EC 2.4.2.14). Catalysed by amidophosphoribosyltransferase: HGI30_19870.
  (S)-1-Pyrroline-5-carboxylate <=> L-Glutamate. (S)-1-Pyrroline-5-carboxylate + NAD+ + 2 H2O <=> L-Glutamate + NADH + H+ (R00707, EC 1.2.1.88). Catalysed by 1-pyrroline-5-carboxylate dehydrogenase: pruA (HGI30_22285).
  (S)-1-Pyrroline-5-carboxylate <=> L-Glutamate. (S)-1-Pyrroline-5-carboxylate + NADP+ + 2 H2O <=> L-Glutamate + NADPH + H+ (R00708, EC 1.2.1.88). Catalysed by 1-pyrroline-5-carboxylate dehydrogenase: pruA.
  Pyruvate => L-Alanine. L-Alanine + NAD+ + H2O <=> Pyruvate + Ammonia + NADH + H+ (R00396, EC 1.4.1.1). Catalysed by alanine dehydrogenase: ald (HGI30_04355).
  2-Oxosuccinamate => Oxaloacetate. 2-Oxosuccinamate + H2O <=> Oxaloacetate + Ammonia (R00348, EC 3.5.1.3). Catalysed by omega-amidase: HGI30_10490.
  L-Aspartate => Oxaloacetate. L-Aspartate + H2O + Oxygen <=> Oxaloacetate + Ammonia + Hydrogen peroxide (R00357, EC 1.4.3.16). Catalysed by L-aspartate oxidase: nadB (HGI30_00465).
  L-Asparagine => L-Aspartate. L-Asparagine + H2O <=> L-Aspartate + Ammonia (R00485, EC 3.5.1.1). Catalysed by L-asparaginase: HGI30_19950, HGI30_19955.
  L-Aspartate => Fumarate. L-Aspartate <=> Fumarate + Ammonia (R00490, EC 4.3.1.1). Catalysed by aspartate ammonia-lyase: aspA (HGI30_04370).
  L-Aspartate <=> L-Asparagine. ATP + L-Aspartate + L-Glutamine + H2O <=> AMP + Diphosphate + L-Asparagine + L-Glutamate (R00578, EC 6.3.5.4). Catalysed by asparagine synthase (glutamine-hydrolysing): asnB (HGI30_12755), asnB (HGI30_16290).
  L-Aspartate => N6-(1,2-Dicarboxyethyl)-AMP. GTP + IMP + L-Aspartate <=> GDP + Orthophosphate + N6-(1,2-Dicarboxyethyl)-AMP (R01135, EC 6.3.4.4). Catalysed by adenylosuccinate synthase: HGI30_22845.
  N6-(1,2-Dicarboxyethyl)-AMP => Fumarate. N6-(1,2-Dicarboxyethyl)-AMP <=> Fumarate + AMP (R01083, EC 4.3.2.2). Catalysed by adenylosuccinate lyase: purB (HGI30_19895).
  L-Aspartate => N-Carbamoyl-L-aspartate. Carbamoyl phosphate + L-Aspartate <=> Orthophosphate + N-Carbamoyl-L-aspartate (R01397, EC 2.1.3.2). Catalysed by aspartate carbamoyltransferase catalytic subunit: HGI30_13480.
  L-Aspartate => N-(L-Arginino)succinate. ATP + L-Citrulline + L-Aspartate <=> AMP + Diphosphate + N-(L-Arginino)succinate (R01954, EC 6.3.4.5). Catalysed by argininosuccinate synthase: HGI30_20990.
  N-(L-Arginino)succinate => Fumarate. N-(L-Arginino)succinate <=> Fumarate + L-Arginine (R01086, EC 4.3.2.1). Catalysed by argininosuccinate lyase: argH (HGI30_20985).
